CTP biosynthesis via salvage pathway in Colletotrichum trifolii

Class: Pyrimidine metabolism. Proteins placed by automatic annotation (unreviewed entries).

Sub-pathway: CTP from cytidine
Step 1 of 3: uridine/cytidine kinase (EC 2.7.1.48). Genes: UCKL1 (CTRI78_v005895, A0A4R8RDX9)
  cytidine + ATP = CMP + ADP + H(+) [RHEA:24674]
  uridine + ATP = UMP + ADP + H(+) [RHEA:16825]
